AGORA2 Muricomes intestini DSM 29489: Terpenoid backbone biosynthesis
Organism: Muricomes intestini DSM 29489
14 reactions and 12 genes.
Reactions are grouped by the subsystem they have in other AGORA2 strains.

1. 1-deoxy-D-xylulose 5-phosphate synthase, EC 4.1.3.37
   Glyceraldehyde 3-phosphate + proton + Pyruvate → Carbon dioxide + 1-deoxy-D-xylulose 5-phosphate  (cytoplasm)
   Genes: Muricomes_intestini_DSM_29489__.RAST.CDS.1700

2. 1-deoxy-D-xylulose reductoisomerase, reversible, EC 1.1.1.267
   1-deoxy-D-xylulose 5-phosphate + proton + Nicotinamide adenine dinucleotide phosphate - reduced ⇌ 2-C-methyl-D-erythritol 4-phosphate + Nicotinamide adenine dinucleotide phosphate  (cytoplasm)
   Genes: Muricomes_intestini_DSM_29489__.RAST.CDS.2315

3. 2-C-methyl-D-erythritol 4-phosphate cytidylyltransferase, EC 2.7.7.60
   2-C-methyl-D-erythritol 4-phosphate + CTP + proton → 4-(cytidine 5-diphospho)-2-C-methyl-D-erythritol + Diphosphate  (cytoplasm)
   Genes: Muricomes_intestini_DSM_29489__.RAST.CDS.2875 or Muricomes_intestini_DSM_29489__.RAST.CDS.3647 or Muricomes_intestini_DSM_29489__.RAST.CDS.1096

4. 4-(cytidine 5-diphospho)-2-C-methyl-D-erythritol kinase, EC 2.7.1.148
   4-(cytidine 5-diphospho)-2-C-methyl-D-erythritol + ATP → 2-phospho-4-(cytidine 5-diphospho)-2-C-methyl-D-erythritol + ADP + proton  (cytoplasm)
   Genes: Muricomes_intestini_DSM_29489__.RAST.CDS.532

5. 2-C-methyl-D-erythritol 2,4-cyclodiphosphate synthase, EC 4.6.1.12
   2-phospho-4-(cytidine 5-diphospho)-2-C-methyl-D-erythritol → 2-C-methyl-D-erythritol 2,4-cyclodiphosphate + CMP  (cytoplasm)
   Genes: Muricomes_intestini_DSM_29489__.RAST.CDS.48

6. 2C-methyl-D-erythritol 2,4 cyclodiphosphate dehydratase, EC 1.17.7.1
   2-C-methyl-D-erythritol 2,4-cyclodiphosphate + Nicotinamide adenine dinucleotide - reduced → 1-hydroxy-2-methyl-2-(E)-butenyl 4-diphosphate + Water + Nicotinamide adenine dinucleotide  (cytoplasm)
   Genes: Muricomes_intestini_DSM_29489__.RAST.CDS.3081

7. 1-hydroxy-2-methyl-2-(E)-butenyl 4-diphosphate reductase (dmpp), EC 1.17.1.2
   1-hydroxy-2-methyl-2-(E)-butenyl 4-diphosphate + proton + Nicotinamide adenine dinucleotide - reduced → Dimethylallyl diphosphate + Water + Nicotinamide adenine dinucleotide  (cytoplasm)
   Genes: Muricomes_intestini_DSM_29489__.RAST.CDS.1660 or Muricomes_intestini_DSM_29489__.RAST.CDS.1661

8. 4-hydroxy-3-methylbut-2-enyl diphosphate reductase (NADP), reversible, EC 1.17.1.2
   1-hydroxy-2-methyl-2-(E)-butenyl 4-diphosphate + proton + Nicotinamide adenine dinucleotide phosphate - reduced ⇌ Dimethylallyl diphosphate + Water + Nicotinamide adenine dinucleotide phosphate  (cytoplasm)
   Genes: Muricomes_intestini_DSM_29489__.RAST.CDS.1661 or Muricomes_intestini_DSM_29489__.RAST.CDS.1660

9. 1-hydroxy-2-methyl-2-(E)-butenyl 4-diphosphate reductase (ipdp), EC 1.17.1.2
   1-hydroxy-2-methyl-2-(E)-butenyl 4-diphosphate + proton + Nicotinamide adenine dinucleotide - reduced → Water + Isopentenyl diphosphate + Nicotinamide adenine dinucleotide  (cytoplasm)
   Genes: Muricomes_intestini_DSM_29489__.RAST.CDS.1661 or Muricomes_intestini_DSM_29489__.RAST.CDS.1660

10. geranylgeranyltranstransferase, EC 2.5.1.81
   2-trans,6-trans,10-trans-geranylgeranyl diphosphate(3-) + Isopentenyl diphosphate → all-trans-Pentaprenyl diphosphate + Diphosphate  (cytoplasm)
   Genes: Muricomes_intestini_DSM_29489__.RAST.CDS.331 or Muricomes_intestini_DSM_29489__.RAST.CDS.326

11. trans-pentaprenyltranstransferase, EC 2.5.1.90
   Isopentenyl diphosphate + all-trans-Pentaprenyl diphosphate → all-trans-Hexaprenyl diphosphate + Diphosphate  (cytoplasm)
   Genes: Muricomes_intestini_DSM_29489__.RAST.CDS.331 or Muricomes_intestini_DSM_29489__.RAST.CDS.326

12. trans-hexaprenyltranstransferase, EC 2.5.1.30
   all-trans-Hexaprenyl diphosphate + Isopentenyl diphosphate → all-trans-Heptaprenyl diphosphate + Diphosphate  (cytoplasm)
   Genes: Muricomes_intestini_DSM_29489__.RAST.CDS.326 and Muricomes_intestini_DSM_29489__.RAST.CDS.331

13. all-trans-Heptaprenyltransferase, EC 2.5.1.90
   all-trans-Heptaprenyl diphosphate + Isopentenyl diphosphate → all-trans-Octaprenyl diphosphate + Diphosphate  (cytoplasm)

14. isopentenyl-diphosphateNAD(P)+ oxidoreductase, EC 1.17.1.2
   1-hydroxy-2-methyl-2-(E)-butenyl 4-diphosphate + proton + Nicotinamide adenine dinucleotide phosphate - reduced → Water + Isopentenyl diphosphate + Nicotinamide adenine dinucleotide phosphate  (cytoplasm)
   Genes: Muricomes_intestini_DSM_29489__.RAST.CDS.1660 or Muricomes_intestini_DSM_29489__.RAST.CDS.1661